Pathway: DNA replication - Streptomyces malaysiensis HNM0141
KEGG pathway ssoi03030
Organism: Streptomyces malaysiensis HNM0141 (Prokaryotes > Bacteria > Actinomycetota > Streptomyces)
Derived from the reference map by orthology, which does not show that the pathway is active here.
Class: Genetic Information Processing > Replication and repair

Genes
* ligA (I1A49_30990): NAD-dependent DNA ligase LigA [K01972; EC 6.5.1.2]
* dnaB (I1A49_23280): replicative DNA helicase [K02314; EC 5.6.2.3]
* I1A49_15690: DNA primase [K02316; EC 2.7.7.101]
* polA (I1A49_12795): DNA polymerase I [K02335; EC 2.7.7.7]
* dnaE (I1A49_06050): DNA polymerase III subunit alpha [K02337; EC 2.7.7.7]
* dnaE (I1A49_13135): DNA polymerase III subunit alpha [K02337; EC 2.7.7.7]
* dnaN (I1A49_23440): DNA polymerase III subunit beta [K02338; EC 2.7.7.7]
* holA (I1A49_16755): DNA polymerase III subunit delta [K02340; EC 2.7.7.7]
* I1A49_22040: DNA polymerase III subunit delta' [K02341; EC 2.7.7.7]
* I1A49_12095: DEDDh family exonuclease [K02342; EC 2.7.7.7]
* I1A49_33610: 3'-5' exonuclease [K02342; EC 2.7.7.7]
* I1A49_36220: 3'-5' exonuclease [K02342; EC 2.7.7.7]
* I1A49_17315: single-stranded DNA-binding protein [K03111]
* I1A49_23300: single-stranded DNA-binding protein [K03111]
* I1A49_03965: ribonuclease HI [K03469; EC 3.1.26.4]
* I1A49_32355: ribonuclease HII [K03470; EC 3.1.26.4]
* I1A49_14375: bifunctional RNase H/acid phosphatase [K22316; EC 3.1.26.4, 3.1.3.73]
